A KEGG organism pathway
Organism: Dasypus novemcinctus (nine-banded armadillo) (Eukaryotes > Animals > Mammals > other Eutheria)
Derived from the reference map by orthology, which does not show that the pathway is active here.

## Interactions and regulation (reference wiring, genes placed by orthology)
  Key: -> activation, -| inhibition, => induced expression, =| repressed expression, --- binding, -+- dissociation, ..> indirect effect, -/- lost interaction, ... state change.
  L-Leucine -| SESN2
  SESN2 -| MIOS group (MIOS, SEH1L, WDR24, WDR59, SEC13, 101411609 [SEH1])
  MIOS group -| DEPDC5/NPRL2/NPRL3
  DEPDC5/NPRL2/NPRL3 -| RRAGA/RRAGB
  RRAGA/RRAGB --- RRAGD/RRAGC
  L-Arginine -| CASTOR1
  CASTOR1 -| MIOS group
  CASTOR1 --- CASTOR2
  SLC7A5 --- SLC3A2
  AMP -> PRKAA2/PRKAA1/101429267 [PRKAA]
  PRKAA2/PRKAA1/101429267 [PRKAA] -> the complex of TSC1/TSC2 + TBC1D7/101420148 [TBC1D7] (phosphorylation)
  PRKAA2/PRKAA1/101429267 [PRKAA] -| MTOR (phosphorylation)
  the complex of TSC1/TSC2 + TBC1D7/101420148 [TBC1D7] -| RHEB
  RHEB -> MTOR
  MTOR --- MLST8; TELO2; RPTOR; TTI1
  MTOR -> CLIP1; GRB10; LPIN3/LPIN1/LPIN2; RPS6KB2/RPS6KB1 (phosphorylation)
  MTOR -| ULK1/ULK2; EIF4EBP1 (phosphorylation)
  TELO2 --- TTI1
  EIF4EBP1 -| EIF4E2/EIF4E1B/101424862 [EIF4E]
  RPS6KB2/RPS6KB1 -> EIF4B; RPS6 (phosphorylation)
  the complex of STK11 + STRADA/STRADB + CAB39L/CAB39 -> PRKAA2/PRKAA1/101429267 [PRKAA] (phosphorylation)
  SLC38A9 -> LAMTOR1 group (LAMTOR1, LAMTOR2, LAMTOR3, LAMTOR4, LAMTOR5, 101445359 [LAMTOR3])
  LAMTOR1 group -> the complex of RRAGA/RRAGB + RRAGD/RRAGC
  the complex of RRAGA/RRAGB + RRAGD/RRAGC -> MTOR
  ATP6V1A group (ATP6V1A, ATP6V1B1, ATP6V1B2, ATP6V1C1, ATP6V1C2, ATP6V1D, ATP6V1E2, ATP6V1E1, ATP6V1F, ATP6V1G2, ATP6V1G3, ATP6V1G1, ATP6V1H, 101442355 [ATPeV1F], 101418970 [ATPeV1G], 101429654 [ATPeV1G], 101441323 [ATPeV1G]) -> LAMTOR1 group
  FNIP1/FNIP2 --- FLCN
  the complex of FLCN + FNIP1/FNIP2 -> the complex of RRAGA/RRAGB + RRAGD/RRAGC
  SKP2 -| RRAGA/RRAGB (ubiquitination)
  RNF152 -| RRAGA/RRAGB (ubiquitination)
  WNT1 group (WNT1, WNT2, WNT2B, WNT3, WNT3A, WNT4, WNT5A, WNT5B, WNT6, WNT7A, WNT8A, WNT8B, WNT9A, WNT9B, WNT10B, WNT10A, WNT11, WNT16) -> the complex of FZD7 group (FZD7, FZD1, FZD2, FZD3, FZD4, FZD8, FZD5, FZD6, FZD10, FZD9) + LRP5/LRP6
  the complex of FZD7 group + LRP5/LRP6 -> DVL1/DVL3/DVL2
  DVL1/DVL3/DVL2 -| GSK3B
  GSK3B -> the complex of TSC1/TSC2 + TBC1D7/101420148 [TBC1D7] (phosphorylation)
  TNF -> TNFRSF1A
  TNFRSF1A -> IKBKB
  IKBKB -| the complex of TSC1/TSC2 + TBC1D7/101420148 [TBC1D7] (phosphorylation)
  FZD7 group --- LRP5/LRP6
  DDIT4 -> the complex of TSC1/TSC2 + TBC1D7/101420148 [TBC1D7]
  DEPTOR -| MTOR
  PTEN -| Phosphatidylinositol-3,4,5-trisphosphate (phosphorylation)
  Phosphatidylinositol-3,4,5-trisphosphate -> PDPK1
  PDPK1 -> AKT2/AKT3/AKT1 (phosphorylation)
  AKT2/AKT3/AKT1 -> CHUK
  AKT2/AKT3/AKT1 -| the complex of TSC1/TSC2 + TBC1D7/101420148 [TBC1D7] (phosphorylation)
  CHUK -> MTOR (phosphorylation)
  MTOR --- RICTOR
  MTOR -> RHOA/101443396 [RHOA]; PRKCA/PRKCB/PRKCG; SGK1 (phosphorylation)
  RICTOR --- MAPKAP1; PRR5/PRR5L
  IGF1 -> IGF1R/INSR
  IGF1R/INSR -> GRB2; IRS1
  GRB2 -> SOS2
  SOS2 -> HRAS group (HRAS, KRAS, NRAS, 101414240 [NRAS])
  HRAS group -> BRAF/RAF1
  BRAF/RAF1 -> MAP2K1/MAP2K2 (phosphorylation)
  MAP2K1/MAP2K2 -> MAPK1/MAPK3 (phosphorylation)
  MAPK1/MAPK3 -> RPS6KA3 group (RPS6KA3, RPS6KA6, RPS6KA2, RPS6KA1) (phosphorylation)
  MAPK1/MAPK3 -| the complex of TSC1/TSC2 + TBC1D7/101420148 [TBC1D7] (phosphorylation)
  RPS6KA3 group -| the complex of TSC1/TSC2 + TBC1D7/101420148 [TBC1D7] (phosphorylation)
  IRS1 -> PIK3CB group (PIK3CB, PIK3CD, PIK3CA, PIK3R3, PIK3R2, PIK3R1) (phosphorylation)
  PIK3CB group -> Phosphatidylinositol-3,4,5-trisphosphate
  PIK3CB group -> MTOR (phosphorylation)
  GRB10 -| IGF1R/INSR
  RPS6KB2/RPS6KB1 -| IRS1 (phosphorylation)

## Genes
  WNT2 (101432213): protein Wnt-2 precursor [K00182]
  WNT2B (101436827): protein Wnt-2b [K00182]
  WNT3 (101416017): proto-oncogene Wnt-3 [K00312]
  WNT3A (101447314): protein Wnt-3a [K00312]
  WNT4 (101425823): protein Wnt-4 [K00408]
  WNT5A (101413304): protein Wnt-5a isoform X1 [K00444]
  WNT5B (101441152): protein Wnt-5b [K00444]
  WNT6 (101415471): protein Wnt-6 [K00445]
  WNT7A (101428728): wingless-type MMTV integration site family, member 7 [K00572]
  WNT8A (101419396): protein Wnt-8a [K00714]
  WNT8B (101427420): protein Wnt-8b [K00714]
  PIK3CB (101426945): phosphatidylinositol 4,5-bisphosphate 3-kinase catalytic subunit beta isoform [K00922; EC 2.7.1.153]
  PIK3CD (101443761): phosphatidylinositol 4,5-bisphosphate 3-kinase catalytic subunit delta isoform isoform X1 [K00922; EC 2.7.1.153]
  PIK3CA (101444276): phosphatidylinositol 4,5-bisphosphate 3-kinase catalytic subunit alpha isoform [K00922; EC 2.7.1.153]
  WNT9A (101412391): LOW QUALITY PROTEIN: protein Wnt-9a [K01064]
  WNT9B (101444123): protein Wnt-9b [K01064]
  PTEN (101445493): phosphatidylinositol 3,4,5-trisphosphate 3-phosphatase and dual-specificity protein phosphatase PTEN [K01110; EC 3.1.3.16, 3.1.3.48, 3.1.3.67]
  WNT10B (101430685): protein Wnt-10b isoform X2 [K01357]
  WNT10A (101435527): protein Wnt-10a [K01357]
  WNT11 (101443001): protein Wnt-11 isoform X3 [K01384]
  WNT16 (101415111): protein Wnt-16 [K01558]
  ATP6V1H (101439037): V-type proton ATPase subunit H isoform X1 [K02144]
  ATP6V1A (101423869): V-type proton ATPase catalytic subunit A [K02145; EC 7.1.2.2]
  ATP6V1B1 (101419014): V-type proton ATPase subunit B, kidney isoform [K02147]
  ATP6V1B2 (101429637): V-type proton ATPase subunit B, brain isoform [K02147]
  ATP6V1C1 (101428578): V-type proton ATPase subunit C 1 [K02148]
  ATP6V1C2 (101435586): V-type proton ATPase subunit C 2 isoform X4 [K02148]
  ATP6V1D (101427733): V-type proton ATPase subunit D [K02149]
  ATP6V1E2 (101411644): V-type proton ATPase subunit E 2 [K02150]
  ATP6V1E1 (101433846): V-type proton ATPase subunit E 1 [K02150]
  ATP6V1F (101429634): V-type proton ATPase subunit F [K02151]
  101442355: V-type H+-transporting ATPase subunit F [K02151]
  ATP6V1G2 (101414894): V-type proton ATPase subunit G 2 isoform X1 [K02152]
  101418970: V-type H+-transporting ATPase subunit G [K02152]
  ATP6V1G3 (101420809): V-type proton ATPase subunit G 3 [K02152]
  101429654: V-type H+-transporting ATPase subunit G [K02152]
  101441323: V-type H+-transporting ATPase subunit G [K02152]
  ATP6V1G1 (101443829): V-type proton ATPase subunit G 1 [K02152]
  FZD2 (101443748): LOW QUALITY PROTEIN: frizzled-2 [K02235]
  FZD3 (101417966): frizzled-3 [K02329]
  DVL1 (101411225): segment polarity protein dishevelled homolog DVL-1 [K02353]
  DVL3 (101435196): segment polarity protein dishevelled homolog DVL-3 isoform X1 [K02353]
  DVL2 (101439692): LOW QUALITY PROTEIN: segment polarity protein dishevelled homolog DVL-2 [K02353]
  FZD4 (101431024): LOW QUALITY PROTEIN: frizzled-4 [K02354]
  FZD8 (101434005): LOW QUALITY PROTEIN: frizzled-8 [K02375]
  FZD5 (101436426): frizzled-5 [K02375]
  FZD6 (101426088): frizzled-6 [K02376]
  FZD7 (101422116): frizzled-7 [K02432]
  FZD1 (101426543): frizzled-1 [K02432]
  PIK3R3 (101423744): phosphatidylinositol 3-kinase regulatory subunit gamma [K02649]
  PIK3R2 (101433347): phosphatidylinositol 3-kinase regulatory subunit beta [K02649]
  PIK3R1 (101435351): phosphatidylinositol 3-kinase regulatory subunit alpha isoform X1 [K02649]
  PRKCA (101447838): protein kinase C alpha type isoform X1 [K02677; EC 2.7.11.13]
  HRAS (101419480): GTPase HRas isoform X1 [K02833]
  FZD10 (101429184): frizzled-10 [K02842]
  FZD9 (101437790): frizzled-9 [K02842]
  RPS6 (101442966): 40S ribosomal protein S6 [K02991]
  LRP5 (101416179): low-density lipoprotein receptor-related protein 5 [K03068]
  LRP6 (101423227): low-density lipoprotein receptor-related protein 6 [K03068]
  GSK3B (101417330): glycogen synthase kinase-3 beta isoform X1 [K03083; EC 2.7.11.26]
  SOS2 (101433544): son of sevenless homolog 2 [K03099]
  TNF (101420445): tumor necrosis factor [K03156]
  TNFRSF1A (101431862): tumor necrosis factor receptor superfamily member 1A [K03158]
  WNT1 (101431125): proto-oncogene Wnt-1 [K03209]
  EIF4B (101434801): eukaryotic translation initiation factor 4B [K03258]
  EIF4E2 (101423038): eukaryotic translation initiation factor 4E type 2 isoform X1 [K03259]
  101424862: translation initiation factor 4E [K03259]
  EIF4E1B (101434873): eukaryotic translation initiation factor 4E type 1B [K03259]
  SKP2 (101439951): S-phase kinase-associated protein 2 isoform X1 [K03875]
  GRB2 (101422156): growth factor receptor-bound protein 2 [K04364]
  BRAF (101411989): LOW QUALITY PROTEIN: serine/threonine-protein kinase B-raf [K04365; EC 2.7.11.1]
  RAF1 (101421211): RAF proto-oncogene serine/threonine-protein kinase isoform X1 [K04366; EC 2.7.11.1]
  MAP2K1 (101435268): dual specificity mitogen-activated protein kinase kinase 1 isoform X1 [K04368; EC 2.7.12.2]
  MAP2K2 (101420546): mitogen-activated protein kinase kinase 2 [K04369; EC 2.7.12.2]
  LAMTOR3 (101424173): ragulator complex protein LAMTOR3 [K04370]
  101445359: ragulator complex protein LAMTOR3 [K04370]
  MAPK1 (101430570): mitogen-activated protein kinase 1 [K04371; EC 2.7.11.24]
  MAPK3 (101435742): mitogen-activated protein kinase 3 [K04371; EC 2.7.11.24]
  RPS6KA3 (101413415): ribosomal protein S6 kinase alpha-3 [K04373; EC 2.7.11.1]
  RPS6KA6 (101431289): ribosomal protein S6 kinase alpha-1/2/3/6 [K04373; EC 2.7.11.1]
  RPS6KA2 (101433632): ribosomal protein S6 kinase alpha-2 isoform X1 [K04373; EC 2.7.11.1]
  RPS6KA1 (101437144): ribosomal protein S6 kinase alpha-1 isoform X1 [K04373; EC 2.7.11.1]
  AKT2 (101419022): RAC-beta serine/threonine-protein kinase isoform X1 [K04456; EC 2.7.11.1]
  AKT3 (101428799): RAC-gamma serine/threonine-protein kinase isoform X1 [K04456; EC 2.7.11.1]
  AKT1 (101445813): RAC-alpha serine/threonine-protein kinase [K04456; EC 2.7.11.1]
  CHUK (101429772): inhibitor of nuclear factor kappa-B kinase subunit alpha isoform X1 [K04467; EC 2.7.11.10]
  RHOA (101413434): transforming protein RhoA [K04513]
  101443396: transforming protein RhoA-like isoform X1 [K04513]
  INSR (101431970): insulin receptor isoform X1 [K04527; EC 2.7.10.1]
  RPS6KB2 (101434210): ribosomal protein S6 kinase beta-2 [K04688; EC 2.7.11.1]
  RPS6KB1 (101439255): ribosomal protein S6 kinase beta-1 isoform X1 [K04688; EC 2.7.11.1]
  IGF1R (101416767): insulin-like growth factor 1 receptor [K05087; EC 2.7.10.1]
  IGF1 (101440893): insulin-like growth factor I isoform X1 [K05459]
  PDPK1 (101432391): 3-phosphoinositide-dependent protein kinase 1 isoform X1 [K06276; EC 2.7.11.1]
  SLC3A2 (101434493): solute carrier family 3, member 2 [K06519]
  PRKAA2 (101425404): 5'-AMP-activated protein kinase catalytic subunit alpha-2 [K07198; EC 2.7.11.31]
  101429267: LOW QUALITY PROTEIN: 5'-AMP-activated protein kinase catalytic subunit alpha-2-like [K07198; EC 2.7.11.31]
  PRKAA1 (101446858): 5'-AMP-activated protein kinase catalytic subunit alpha-1 isoform X1 [K07198; EC 2.7.11.31]
  MTOR (101434069): LOW QUALITY PROTEIN: serine/threonine-protein kinase mTOR [K07203; EC 2.7.11.1]
  RPTOR (101433259): regulatory-associated protein of mTOR [K07204]
  EIF4EBP1 (101428978): eukaryotic translation initiation factor 4E-binding protein 1 [K07205]
  TSC1 (101446801): hamartin isoform X1 [K07206]
  TSC2 (101413281): tuberin [K07207]
  RHEB (101417998): GTP-binding protein Rheb [K07208]
  IKBKB (101411204): inhibitor of nuclear factor kappa-B kinase subunit beta isoform X1 [K07209; EC 2.7.11.10]
  STK11 (101426791): serine/threonine-protein kinase 11 [K07298; EC 2.7.11.1]
  KRAS (101412233): GTPase KRas isoform X4 [K07827]
  101414240: LOW QUALITY PROTEIN: GTPase NRas-like [K07828]
  NRAS (101430817): GTPase NRas [K07828]
  MLST8 (101436215): target of rapamycin complex subunit LST8 [K08266]
  RICTOR (101415036): rapamycin-insensitive companion of mTOR isoform X2 [K08267]
  ULK2 (101424047): serine/threonine-protein kinase ULK2 isoform X1 [K08269; EC 2.7.11.1]
  DDIT4 (101420313): DNA damage-inducible transcript 4 protein [K08270]
  STRADA (101446333): STE20-related kinase adapter protein alpha [K08271]
  CAB39L (101438252): calcium binding protein 39 [K08272]
  CAB39 (101446588): calcium binding protein 39 [K08272]
  FLCN (101433678): folliculin [K09594]
  CLIP1 (101411879): CAP-Gly domain-containing linker protein 1 isoform X1 [K10421]
  TELO2 (101440263): telomere length regulation protein TEL2 homolog [K11137]
  SGK1 (101434507): serum/glucocorticoid-regulated kinase 1 [K13302; EC 2.7.11.1]
  SLC7A5 (101416836): solute carrier family 7 (L-type amino acid transporter), member 5 [K13780]
  SEC13 (101431765): protein SEC13 homolog [K14004]
  101411609: LOW QUALITY PROTEIN: nucleoporin SEH1-like [K14299]
  SEH1L (101433533): nucleoporin SEH1 isoform X2 [K14299]
  SLC38A9 (101445319): solute carrier family 38 (sodium-coupled neutral amino acid transporter), member 9 [K14995]
  RNF152 (101411340): E3 ubiquitin-protein ligase RNF152 [K15705; EC 2.3.2.27]
  LPIN3 (101415008): LOW QUALITY PROTEIN: phosphatidate phosphatase LPIN3 [K15728; EC 3.1.3.4]
  LPIN1 (101441541): LOW QUALITY PROTEIN: phosphatidate phosphatase LPIN1 [K15728; EC 3.1.3.4]
  LPIN2 (101443195): phosphatidate phosphatase LPIN2 isoform X1 [K15728; EC 3.1.3.4]
  IRS1 (101437367): insulin receptor substrate 1 [K16172]
  RRAGA (101440182): ras-related GTP-binding protein A [K16185]
  RRAGB (101440740): Ras-related GTP-binding protein A/B [K16185]
  RRAGD (101410693): ras-related GTP-binding protein D [K16186]
  RRAGC (101415323): ras-related GTP-binding protein C [K16186]
  LAMTOR5 (101415252): ragulator complex protein LAMTOR5 [K16344]
  STRADB (101428285): STE20-related kinase adapter protein beta [K17532]
  PRKCB (101421680): protein kinase C beta type isoform X1 [K19662; EC 2.7.11.13]
  PRKCG (101447351): protein kinase C gamma type isoform X1 [K19663; EC 2.7.11.13]
  GRB10 (101441021): growth factor receptor-bound protein 10 isoform X1 [K20064]
  SESN2 (101427253): sestrin-2 [K20394]
  101420148: LOW QUALITY PROTEIN: TBC1 domain family member 7-like [K20396]
  TBC1D7 (101443174): TBC1 domain family member 7 [K20396]
  LAMTOR1 (101417713): ragulator complex protein LAMTOR1 [K20397]
  LAMTOR2 (101431254): ragulator complex protein LAMTOR2 [K20398]
  LAMTOR4 (101440712): ragulator complex protein LAMTOR4 [K20399]
  FNIP1 (101428171): folliculin-interacting protein 1 [K20400]
  FNIP2 (101441241): folliculin-interacting protein 2 [K20401]
  DEPTOR (101434479): DEP domain-containing mTOR-interacting protein [K20402]
  TTI1 (101431267): TELO2-interacting protein 1 homolog [K20403]
  DEPDC5 (101412639): GATOR complex protein DEPDC5 isoform X1 [K20404]
  NPRL2 (101416930): GATOR complex protein NPRL2 isoform X1 [K20405]
  NPRL3 (101436384): GATOR complex protein NPRL3 isoform X1 [K20406]
  MIOS (101444964): GATOR complex protein MIOS [K20407]
  WDR24 (101422203): GATOR complex protein WDR24 [K20408]
  WDR59 (101435631): GATOR complex protein WDR59 [K20409]
  MAPKAP1 (101411929): target of rapamycin complex 2 subunit MAPKAP1 isoform X1 [K20410]
  PRR5 (101436261): proline-rich protein 5 isoform X1 [K20411]
  PRR5L (101439338): proline-rich protein 5-like isoform X1 [K20411]
  ULK1 (101423988): serine/threonine-protein kinase ULK1 [K21357; EC 2.7.11.1]
  CASTOR1 (101421128): cytosolic arginine sensor for mTORC1 subunit 1 [K23080]
  CASTOR2 (101425381): cytosolic arginine sensor for mTORC1 subunit 2 [K23081]

The pathway described above: mTOR signaling pathway - Dasypus novemcinctus (nine-banded armadillo)
KEGG pathway dnm04150
Class: Environmental Information Processing > Signal transduction
